Pentose phosphate pathway in unclassified Agathobaculum (metagenomic species pangenome msp_1017)
Subsystem of Gut microbiome atlas model msp_1017, a genome-scale metabolic model of unclassified Agathobaculum (metagenomic species pangenome msp_1017). It holds 12 reactions.
The model file names no subsystems; reactions are grouped by the subsystem or pathway that their identifiers have in BiGG, VMH, KEGG or MetaCyc, so a group may be only a fragment of its pathway.

1. ATP:D-ribose 5-phosphotransferase (rxn00772), EC 2.7.1.15
   ATP + D-Ribose => ADP + ribose-5-phosphate  (cytosol)

2. ATP:D-ribose-5-phosphate pyrophosphotransferase (rxn00770), EC 2.7.6.1
   ATP + ribose-5-phosphate => AMP + PRPP  (cytosol)

3. D-Ribose-5-phosphate ketol-isomerase (rxn00777), EC 5.3.1.6
   ribose-5-phosphate <=> D-Ribulose5-phosphate  (cytosol)

4. D-Ribulose-5-phosphate 3-epimerase (rxn01116), EC 5.1.3.1
   D-Ribulose5-phosphate <=> D-Xylulose5-phosphate  (cytosol)

5. D-Xylulose 5-phosphate D-glyceraldehyde-3-phosphate-lyase (rxn01187), EC 4.1.2.9
   Phosphate + H+ + D-Xylulose5-phosphate => H2O + Glyceraldehyde3-phosphate + Acetylphosphate  (cytosol)

6. Sedoheptulose-7-phosphate:D-glyceraldehyde-3-phosphate (rxn01200), EC 2.2.1.1
   Glyceraldehyde3-phosphate + Sedoheptulose7-phosphate => ribose-5-phosphate + D-Xylulose5-phosphate  (cytosol)

7. D-Ribose 1,5-phosphomutase (rxn00778), EC 5.4.2.2, 5.4.2.7
   Ribose 1-phosphate <=> ribose-5-phosphate  (cytosol)

8. 2-dehydro-3-deoxy-D-gluconate-6-phosphate (rxn03884), EC 4.1.2.14
   2-Keto-3-deoxy-6-phosphogluconate <=> Pyruvate + Glyceraldehyde3-phosphate  (cytosol)

9. D-arabino-3-Hexulose 6-phosphate formaldehyde-lyase (rxn03643), EC 4.1.2.-
   Formaldehyde + D-Ribulose5-phosphate => D-arabino-6-Phospho-hex-3-ulose  (cytosol)

10. ATP:2-dehydro-3-deoxy-D-gluconate 6-phosphotransferase (rxn01123), EC 2.7.1.45
   ATP + 2-keto-3-deoxygluconate => ADP + 2-Keto-3-deoxy-6-phosphogluconate  (cytosol)

11. 2-Deoxy-D-ribose 1-phosphate 1,5-phosphomutase (rxn01986), EC 5.4.2.7
   deoxyribose-1-phosphate <=> deoxyribose-5-phosphate  (cytosol)

12. glycerate kinase (rxn08647), EC 2.7.1.31
   ATP + Glycerate => ADP + 2-Phospho-D-glycerate  (cytosol)